One subsystem of EMBL GEMs Psychroflexus sediminis DSM 19803, a genome-scale metabolic model of Psychroflexus sediminis DSM 19803: 6 reactions and 5 genes.
The model file names no subsystems; reactions are grouped by the subsystem or pathway that their identifiers have in BiGG, VMH, KEGG or MetaCyc, so a group may be only a fragment of its pathway.

1. Nicotinate-mononucleotide adenylyltransferase, EC 6.3.5.1
   ATP + Deamino-NAD+ + L-Glutamine + H2O => AMP + L-Glutamate + H+ + NAD+ + Diphosphate  (cytosol)
   Genes: WP_093367186.1

2. Nicotinamide ribonucleotide phosphohydrolase, EC 3.1.3.5
   H2O + NMN => Phosphate + N Ribosylnicotinamide C11H15N2O5  (cytosol)
   Genes: WP_093364215.1 or WP_093366308.1

3. Purine nucleoside phosphorylase, EC 2.4.2.1
   Phosphate + N Ribosylnicotinamide C11H15N2O5 <=> H+ + Nicotinamide + Alpha-D-Ribose 1-phosphate  (cytosol)
   Genes: WP_093365146.1 or WP_093369078.1

4. Nucleotide phosphatase, EC 2.4.2.1
   H+ + Nicotinate + Alpha-D-Ribose 1-phosphate => Phosphate + Nicotinate D-ribonucleoside  (cytosol)
   Genes: WP_093365146.1

5. Nicotinate D-ribonucleotide synthase (ATP), EC 2.7.1.173
   ATP + Nicotinate D-ribonucleoside => ADP + H+ + Nicotinate D-ribonucleotide  (cytosol)
   Genes: WP_093366308.1

6. 5'-nucleotidase, EC 3.1.3.5
   H2O + Nicotinate D-ribonucleotide => Phosphate + Nicotinate D-ribonucleoside  (cytosol)
   Genes: WP_093364215.1

Subsystem: NAD Metabolism